# C5-Branched dibasic acid metabolism - Phototrophicus methaneseepsis
KEGG pathway pmet00660
Organism: Phototrophicus methaneseepsis (Prokaryotes > Bacteria > Chloroflexota > Phototrophicus)
Projected from a reference pathway through KEGG orthologs, so not all of it need apply to this organism.
Class: Metabolism > Carbohydrate metabolism

Isoleucine biosynthesis, pyruvate => 2-oxobutanoate (module M00535, partly present):
1) Pyruvate => (R)-2-Methylmalate. Reaction R07399. No gene is listed for this step.
2) (R)-2-Methylmalate <=> 2-Methylmaleate. (R)-2-Methylmalate <=> 2-Methylmaleate + H2O (R03896, EC 4.2.1.35). Catalysed by 3-isopropylmalate/(R)-2-methylmalate dehydratase large subunit: leuC (G4Y79_14955); 3-isopropylmalate/(R)-2-methylmalate dehydratase small subunit: leuD (G4Y79_14965), G4Y79_18430.
3) 2-Methylmaleate <=> D-erythro-3-Methylmalate. 2-Methylmaleate + H2O <=> D-erythro-3-Methylmalate (R03898, EC 4.2.1.35). Catalysed by 3-isopropylmalate/(R)-2-methylmalate dehydratase large subunit: leuC; 3-isopropylmalate/(R)-2-methylmalate dehydratase small subunit: leuD, G4Y79_18430.
4) D-erythro-3-Methylmalate <=> 2-Oxobutanoate. 2-Oxobutanoate + CO2 + NADH + H+ <=> D-erythro-3-Methylmalate + NAD+ (R00994, EC 1.1.1.85). Catalysed by 3-isopropylmalate dehydrogenase: leuB (G4Y79_14975).

Further reactions:
  Pyruvate => (S)-2-Acetolactate. (S)-2-Acetolactate + CO2 <=> 2 Pyruvate (R00226, EC 2.2.1.6). Catalysed by acetolactate synthase I/II/III large subunit: ilvB (G4Y79_14935); acetolactate synthase I/III small subunit: ilvN (G4Y79_14940).
  Itaconate <=> Itaconyl-CoA. ATP + Itaconate + CoA <=> ADP + Orthophosphate + Itaconyl-CoA (R02404, EC 6.2.1.5). Catalysed by succinyl-CoA synthetase alpha subunit: sucD (G4Y79_23720); succinyl-CoA synthetase beta subunit: sucC (G4Y79_23725).
